Pathway: Ubiquinone and other terpenoid-quinone biosynthesis - Achromobacter deleyi
KEGG pathway ady00130
Organism: Achromobacter deleyi (Prokaryotes > Bacteria > Betaproteobacteria > Achromobacter)
Projected from a reference pathway through KEGG orthologs, so not all of it need apply to this organism.
Class: Metabolism > Metabolism of cofactors and vitamins

Ubiquinone (UQ), also called coenzyme Q, and plastoquinone (PQ) are electron carriers in oxidative phosphorylation and photosynthesis, respectively. The quinoid nucleus of ubiquinone is derived from the shikimate pathway; 4-hydroxybenzoate is directly formed from chorismate in bacteria, while it can be formed from either chorismate or tyrosine in yeast. The following biosynthesis of terpenoid moiety involves reactions of prenylation, decarboxylation, and three hydroxylations alternating with three methylations. The order of these reactions are somewhat different between bacteria and yeast. Phylloquinone (vitamin K1), menaquinone (vitamin K2), and tocopherol (vitamin E) are fat-soluble vitamins. Phylloquinone is a compound present in all photosynthetic plants serving as a cofactor for photosystem I-mediated electron transport. Menaquinone is an obligatory component of the electron-transfer pathway in bacteria.

Ubiquinone biosynthesis, prokaryotes, chorismate (+ polyprenyl-PP) => ubiquinol (module M00117, complete in this genome):
1) Chorismate <=> 4-Hydroxybenzoate. 4-Hydroxybenzoate + Pyruvate <=> Chorismate (R01302, EC 4.1.3.40). Catalysed by chorismate lyase: HLG70_10495.
2) 4-Hydroxybenzoate + all-trans-Polyprenyl diphosphate => 4-Hydroxy-3-polyprenylbenzoate. all-trans-Polyprenyl diphosphate + 4-Hydroxybenzoate <=> 4-Hydroxy-3-polyprenylbenzoate + Diphosphate (R05000, EC 2.5.1.39). Catalysed by 4-hydroxybenzoate polyprenyltransferase: ubiA (HLG70_22355).
3) 4-Hydroxy-3-polyprenylbenzoate => 2-Polyprenylphenol. 2-Polyprenylphenol + CO2 <=> 4-Hydroxy-3-polyprenylbenzoate (R04985, EC 4.1.1.98). Catalysed by 4-hydroxy-3-polyprenylbenzoate decarboxylase: HLG70_28185; flavin prenyltransferase: HLG70_23805.
4) 2-Polyprenylphenol => 2-Polyprenyl-6-hydroxyphenol. 2-Polyprenylphenol + NADPH + H+ + Oxygen <=> 2-Polyprenyl-6-hydroxyphenol + NADP+ + H2O (R08768, EC 1.14.13.240). Catalysed by 2-polyprenylphenol 6-hydroxylase: HLG70_19955.
5) 2-Polyprenyl-6-hydroxyphenol => 2-Polyprenyl-6-methoxyphenol. 2-Polyprenyl-6-hydroxyphenol + S-Adenosyl-L-methionine <=> 2-Polyprenyl-6-methoxyphenol + S-Adenosyl-L-homocysteine (R08769, EC 2.1.1.222). Catalysed by 2-polyprenyl-6-hydroxyphenyl methylase / 3-demethylubiquinone-9 3-methyltransferase: ubiG (HLG70_14430).
6) 2-Polyprenyl-6-methoxyphenol => 2-Methoxy-6-all-trans-polyprenyl-1,4-benzoquinol. 2-Polyprenyl-6-methoxyphenol + Oxygen <=> 2-Methoxy-6-all-trans-polyprenyl-1,4-benzoquinol + H2O (R12658, EC 1.14.13.-). Catalysed by 2-octaprenyl-6-methoxyphenol hydroxylase: HLG70_16915.
7) 2-Methoxy-6-all-trans-polyprenyl-1,4-benzoquinol => 5-Methoxy-2-methyl-3-(all-trans-polyprenyl)benzene-1,4-diol. S-Adenosyl-L-methionine + 2-Methoxy-6-all-trans-polyprenyl-1,4-benzoquinol <=> S-Adenosyl-L-homocysteine + 5-Methoxy-2-methyl-3-(all-trans-polyprenyl)benzene-1,4-diol (R09737, EC 2.1.1.201). Catalysed by demethylmenaquinone methyltransferase / 2-methoxy-6-polyprenyl-1,4-benzoquinol methylase: ubiE (HLG70_19480).
8) 5-Methoxy-2-methyl-3-(all-trans-polyprenyl)benzene-1,4-diol => 3-Demethylubiquinol. 5-Methoxy-2-methyl-3-(all-trans-polyprenyl)benzene-1,4-diol + Reduced acceptor + Oxygen <=> 3-Demethylubiquinol + Acceptor + H2O (R12067, EC 1.14.99.60). Catalysed by 3-demethoxyubiquinol 3-hydroxylase: coq7 (HLG70_25860).
9) 3-Demethylubiquinol => Ubiquinol. S-Adenosyl-L-methionine + 3-Demethylubiquinol <=> S-Adenosyl-L-homocysteine + Ubiquinol (R12657, EC 2.1.1.64). Catalysed by 2-polyprenyl-6-hydroxyphenyl methylase / 3-demethylubiquinone-9 3-methyltransferase: ubiG.

Further reactions:
- Demethylmenaquinol => Menaquinol. Demethylmenaquinol + S-Adenosyl-L-methionine <=> Menaquinol + S-Adenosyl-L-homocysteine (R09736, EC 2.1.1.163). Catalysed by demethylmenaquinone methyltransferase / 2-methoxy-6-polyprenyl-1,4-benzoquinol methylase: ubiE.
- Links 2-Polyprenyl-3-methyl-6-methoxy-1,4-benzoquinone and 2-Polyprenyl-3-methyl-5-hydroxy-6-methoxy-1,4-benzoquinone. 2-Polyprenyl-3-methyl-6-methoxy-1,4-benzoquinone + Reduced acceptor + Oxygen <=> 2-Polyprenyl-3-methyl-5-hydroxy-6-methoxy-1,4-benzoquinone + Acceptor + H2O (R08775, EC 1.14.13.-). Catalysed by 3-demethoxyubiquinol 3-hydroxylase: coq7.
- 3-(4-Hydroxyphenyl)pyruvate => Homogentisate. 3-(4-Hydroxyphenyl)pyruvate + Oxygen <=> Homogentisate + CO2 (R02521, EC 1.13.11.27). Catalysed by 4-hydroxyphenylpyruvate dioxygenase: hppD (HLG70_18070).
- 4-Hydroxybenzoyl-CoA => 4-Hydroxybenzoate. 4-Hydroxybenzoyl-CoA + H2O <=> 4-Hydroxybenzoate + CoA (R01301, EC 3.1.2.23). Catalysed by 4-hydroxybenzoyl-CoA thioesterase: HLG70_19145.
- 2-Polyprenyl-6-methoxyphenol + Oxygen <=> 2-Polyprenyl-6-methoxy-1,4-benzoquinone + H2O (R08773, EC 1.14.13.-). Catalysed by 2-octaprenyl-6-methoxyphenol hydroxylase: HLG70_16915.
- 2-Polyprenyl-6-methoxy-1,4-benzoquinone + S-Adenosyl-L-methionine <=> 2-Polyprenyl-3-methyl-6-methoxy-1,4-benzoquinone + S-Adenosyl-L-homocysteine (R08774). Catalysed by demethylmenaquinone methyltransferase / 2-methoxy-6-polyprenyl-1,4-benzoquinol methylase: ubiE.

Compounds on the reference map, across all species:
L-Tyrosine; 4-Hydroxybenzoate; p-Coumaroyl-CoA; Chorismate; Geranyl diphosphate; Geranylgeranyl diphosphate; Ubiquinol; trans-Cinnamate; Homogentisate; 4-Coumarate; Menaquinone; Isochorismate; 3-(4-Hydroxyphenyl)pyruvate; Phylloquinone; alpha-Tocopherol; gamma-Tocopherol; 2-Succinylbenzoate; 4-Hydroxybenzoyl-CoA; 2-Succinylbenzoyl-CoA; Phylloquinol; 1,4-Dihydroxy-2-naphthoate; (R)-3-(4-Hydroxyphenyl)lactate; 4-(beta-D-Glucosyloxy)benzoate; all-trans-Nonaprenyl diphosphate; Phytyl diphosphate; 2-Polyprenylphenol; (1R,6R)-6-Hydroxy-2-succinylcyclohexa-2,4-diene-1-carboxylate; Menaquinol; all-trans-Polyprenyl diphosphate; 4-Hydroxy-3-polyprenylbenzoate; Vitamin K1 epoxide; Spirodilactone; Geranylhydroquinone; 2-Phytyl-1,4-naphthoquinone; delta-Tocopherol; beta-Tocopherol; alpha-Tocotrienol; beta-Tocotrienol; gamma-Tocotrienol; delta-Tocotrienol; 1,4-Dihydroxy-2-naphthoyl-CoA; 2-Methyl-6-phytylquinol; 2,3-Dimethyl-5-phytylquinol; 2-Succinyl-5-enolpyruvyl-6-hydroxy-3-cyclohexene-1-carboxylate; Plastoquinol-9; Futalosine; Dehypoxanthine futalosine; Cyclic dehypoxanthine futalosine; 1,4-Dihydroxy-6-naphthoate; Shikonin; 2-Polyprenyl-6-hydroxyphenol; 2-Polyprenyl-6-methoxyphenol; 3,4-Dihydroxy-5-polyprenylbenzoate; 3-Methoxy-4-hydroxy-5-polyprenylbenzoate; 2-Methyl-6-solanyl-1,4-benzoquinol; Geranyl-hydroxybenzoate; 3''-Hydroxy-geranylhydroquinone; Deoxyshikonin; Dihydroechinofuran; Dihydroshikonofuran; Demethylmenaquinol; 2-Methoxy-6-all-trans-polyprenyl-1,4-benzoquinol; 5-Methoxy-2-methyl-3-(all-trans-polyprenyl)benzene-1,4-diol; 2,3-Epoxymenaquinone; 6-Geranylgeranyl-2-methylbenzene-1,4-diol; 6-Geranylgeranyl-2,3-dimethylbenzene-1,4-diol; 3-[(1-Carboxyvinyl)oxy]benzoate; 6-Amino-6-deoxyfutalosine; Demethylphylloquinol; 3-Demethylubiquinol; 2-Carboxy-1,4-naphthoquinone

Modules complete in this genome:
- Ubiquinone biosynthesis, prokaryotes, chorismate (+ polyprenyl-PP) => ubiquinol (M00117)
- Ubiquinone biosynthesis, O2-independent, prokaryotes, chorismate (+ polyprenyl-PP) => ubiquinol (M00989)

Related pathways:
- Oxidative phosphorylation; Phenylalanine, tyrosine and tryptophan biosynthesis; Terpenoid backbone biosynthesis
